Glycolysis / Gluconeogenesis - Microbacterium limosum
KEGG pathway mliy00010
Organism: Microbacterium limosum (Prokaryotes > Bacteria > Actinomycetota > Microbacterium)
The steps and any description are KEGG's general ones. This genome's genes are matched to them by orthology.
Class: Metabolism > Carbohydrate metabolism

Glycolysis (Embden-Meyerhof pathway), glucose => pyruvate (module M00001, complete in this genome):
(1) alpha-D-Glucose => alpha-D-Glucose 6-phosphate. ATP + alpha-D-Glucose <=> ADP + alpha-D-Glucose 6-phosphate (R01786, EC 2.7.1.2). Catalysed by glucokinase: RYJ27_04380. Alternatively: Polyphosphate + alpha-D-Glucose <=> Polyphosphate + alpha-D-Glucose 6-phosphate (R02189, EC 2.7.1.63). Catalysed by polyphosphate glucokinase: RYJ27_05915.
(2) alpha-D-Glucose 6-phosphate <=> D-Fructose 6-phosphate (R13199, EC 5.3.1.9). Catalysed by glucose-6-phosphate isomerase: RYJ27_06990.
(3) D-Fructose 6-phosphate => D-Fructose 1,6-bisphosphate. ATP + D-Fructose 6-phosphate <=> ADP + D-Fructose 1,6-bisphosphate (R00756, EC 2.7.1.11). Catalysed by ATP-dependent phosphofructokinase / diphosphate-dependent phosphofructokinase: RYJ27_07980.
(4) D-Fructose 1,6-bisphosphate <=> Glycerone phosphate + D-Glyceraldehyde 3-phosphate (R01068, EC 4.1.2.13). Catalysed by fructose-bisphosphate aldolase, class II: fbaA (RYJ27_09395).
(5) Glycerone phosphate <=> D-Glyceraldehyde 3-phosphate. D-Glyceraldehyde 3-phosphate <=> Glycerone phosphate (R01015, EC 5.3.1.1). Catalysed by triosephosphate isomerase (TIM): tpiA (RYJ27_07020).
(6) D-Glyceraldehyde 3-phosphate <=> 3-Phospho-D-glyceroyl phosphate. D-Glyceraldehyde 3-phosphate + Orthophosphate + NAD+ <=> 3-Phospho-D-glyceroyl phosphate + NADH + H+ (R01061, EC 1.2.1.12, 1.2.1.59). Catalysed by glyceraldehyde 3-phosphate dehydrogenase (phosphorylating): gap (RYJ27_07030); glyceraldehyde-3-phosphate dehydrogenase (NAD(P)+) (phosphorylating): RYJ27_01055. Alternatively: D-Glyceraldehyde 3-phosphate + Orthophosphate + NADP+ <=> 3-Phospho-D-glyceroyl phosphate + NADPH + H+ (R01063, EC 1.2.1.59). Catalysed by glyceraldehyde-3-phosphate dehydrogenase (NAD(P)+) (phosphorylating): RYJ27_01055.
(7) 3-Phospho-D-glyceroyl phosphate <=> 3-Phospho-D-glycerate. ATP + 3-Phospho-D-glycerate <=> ADP + 3-Phospho-D-glyceroyl phosphate (R01512, EC 2.7.2.3). Catalysed by phosphoglycerate kinase: RYJ27_07025.
(8) 3-Phospho-D-glycerate <=> 2-Phospho-D-glycerate. 2-Phospho-D-glycerate <=> 3-Phospho-D-glycerate (R01518, EC 5.4.2.11). Catalysed by 2,3-bisphosphoglycerate-dependent phosphoglycerate mutase: RYJ27_10315.
(9) 2-Phospho-D-glycerate <=> Phosphoenolpyruvate. 2-Phospho-D-glycerate <=> Phosphoenolpyruvate + H2O (R00658, EC 4.2.1.11). Catalysed by enolase 1/2/3: eno (RYJ27_09530).
(10) Phosphoenolpyruvate => Pyruvate. ATP + Pyruvate <=> ADP + Phosphoenolpyruvate (R00200, EC 2.7.1.40). Catalysed by pyruvate kinase: pyk (RYJ27_04855), pyk (RYJ27_06635).

Gluconeogenesis, oxaloacetate => fructose-6P (module M00003, complete in this genome):
(1) Oxaloacetate => Phosphoenolpyruvate. GTP + Oxaloacetate <=> GDP + Phosphoenolpyruvate + CO2 (R00431, EC 4.1.1.32). Catalysed by phosphoenolpyruvate carboxykinase (GTP): RYJ27_09310. Alternatively: ITP + Oxaloacetate <=> IDP + Phosphoenolpyruvate + CO2 (R00726, EC 4.1.1.32). Catalysed by phosphoenolpyruvate carboxykinase (GTP): RYJ27_09310.
(2) Phosphoenolpyruvate <=> 2-Phospho-D-glycerate. Reaction R00658 (eno), as in step 9 of module M00001.
(3) 2-Phospho-D-glycerate <=> 3-Phospho-D-glycerate. Reaction R01518 (RYJ27_10315), as in step 8 of module M00001.
(4) 3-Phospho-D-glycerate <=> 3-Phospho-D-glyceroyl phosphate. Reaction R01512 (RYJ27_07025), as in step 7 of module M00001.
(5) 3-Phospho-D-glyceroyl phosphate <=> D-Glyceraldehyde 3-phosphate. Reaction R01061 (gap, RYJ27_01055), as in step 6 of module M00001. Alternatively: Reaction R01063 (RYJ27_01055), as in step 6 of module M00001.
(6) D-Glyceraldehyde 3-phosphate <=> Glycerone phosphate. Reaction R01015 (tpiA), as in step 5 of module M00001.
(7) Glycerone phosphate + D-Glyceraldehyde 3-phosphate <=> D-Fructose 1,6-bisphosphate. Reaction R01068 (fbaA), as in step 4 of module M00001.
(8) D-Fructose 1,6-bisphosphate => D-Fructose 6-phosphate. D-Fructose 1,6-bisphosphate + H2O <=> D-Fructose 6-phosphate + Orthophosphate (R00762, EC 3.1.3.11). Catalysed by fructose-1,6-bisphosphatase II: glpX (RYJ27_09390).

Pyruvate oxidation, pyruvate => acetyl-CoA (module M00307, complete in this genome):
(1) Pyruvate + Thiamin diphosphate => 2-(alpha-Hydroxyethyl)thiamine diphosphate. Pyruvate + Thiamin diphosphate <=> 2-(alpha-Hydroxyethyl)thiamine diphosphate + CO2 (R00014, EC 1.2.4.1). Catalysed by pyruvate dehydrogenase E1 component: aceE (RYJ27_05885).
(2) 2-(alpha-Hydroxyethyl)thiamine diphosphate + Enzyme N6-(lipoyl)lysine <=> [Dihydrolipoyllysine-residue acetyltransferase] S-acetyldihydrolipoyllysine + Thiamin diphosphate (R03270, EC 1.2.4.1). Catalysed by pyruvate dehydrogenase E1 component: aceE.
(3) [Dihydrolipoyllysine-residue acetyltransferase] S-acetyldihydrolipoyllysine <=> Acetyl-CoA + Enzyme N6-(dihydrolipoyl)lysine. Acetyl-CoA + Enzyme N6-(dihydrolipoyl)lysine <=> CoA + [Dihydrolipoyllysine-residue acetyltransferase] S-acetyldihydrolipoyllysine (R02569, EC 2.3.1.12). Catalysed by pyruvate dehydrogenase E2 component (dihydrolipoyllysine-residue acetyltransferase): sucB (RYJ27_06090).
- Alternative to steps 1-3: Pyruvate => Acetyl-CoA. Pyruvate + CoA + NAD+ <=> Acetyl-CoA + CO2 + NADH + H+ (R00209, EC 1.2.1.104). Catalysed by pyruvate dehydrogenase E1 component: aceE; dihydrolipoyl dehydrogenase: lpdA (RYJ27_04330), lpdA (RYJ27_06095); pyruvate dehydrogenase E2 component (dihydrolipoyllysine-residue acetyltransferase): sucB.
(4) Enzyme N6-(dihydrolipoyl)lysine <=> Enzyme N6-(lipoyl)lysine. Enzyme N6-(dihydrolipoyl)lysine + NAD+ <=> Enzyme N6-(lipoyl)lysine + NADH + H+ (R07618, EC 1.8.1.4). Catalysed by dihydrolipoyl dehydrogenase: lpdA.

Further reactions:
- alpha-D-Glucose <=> beta-D-Glucose (R01602, EC 5.1.3.3). Catalysed by aldose 1-epimerase: RYJ27_00705, RYJ27_02755.
- beta-D-Glucose => beta-D-Glucose 6-phosphate. ATP + beta-D-Glucose <=> ADP + beta-D-Glucose 6-phosphate (R01600, EC 2.7.1.2). Catalysed by glucokinase: RYJ27_04380.
- beta-D-Glucose => beta-D-Glucose 6-phosphate. Polyphosphate + beta-D-Glucose <=> Polyphosphate + beta-D-Glucose 6-phosphate (R02187, EC 2.7.1.63). Catalysed by polyphosphate glucokinase: RYJ27_05915.
- alpha-D-Glucose 6-phosphate <=> beta-D-Glucose 6-phosphate (R02739, EC 5.3.1.9). Catalysed by glucose-6-phosphate isomerase: RYJ27_06990.
- alpha-D-Glucose 6-phosphate <=> beta-D-Fructose 6-phosphate (R02740, EC 5.3.1.9). Catalysed by glucose-6-phosphate isomerase: RYJ27_06990.
- D-Fructose 6-phosphate <=> D-Fructose 1,6-bisphosphate. Diphosphate + D-Fructose 6-phosphate <=> Orthophosphate + D-Fructose 1,6-bisphosphate (R00764, EC 2.7.1.90). Catalysed by ATP-dependent phosphofructokinase / diphosphate-dependent phosphofructokinase: RYJ27_07980.
- Pyruvate <=> Phosphoenolpyruvate. ATP + Pyruvate + H2O <=> AMP + Phosphoenolpyruvate + Orthophosphate (R00199, EC 2.7.9.2). Catalysed by pyruvate, water dikinase: RYJ27_00255.
- Acetate => Acetyl-CoA. ATP + Acetate + CoA <=> AMP + Diphosphate + Acetyl-CoA (R00235, EC 6.2.1.1). Catalysed by acetyl-CoA synthetase: acs (RYJ27_03270), acs (RYJ27_06520).
- Acetaldehyde <=> Acetate. Acetaldehyde + NAD+ + H2O <=> Acetate + NADH + H+ (R00710, EC 1.2.1.3). Catalysed by aldehyde dehydrogenase (NAD+): RYJ27_00505.
- Acetaldehyde <=> Acetate. Acetaldehyde + NADP+ + H2O <=> Acetate + NADPH + H+ (R00711, EC 1.2.1.-). Catalysed by aldehyde dehydrogenase: RYJ27_13400.
- (S)-Lactate <=> Pyruvate. (S)-Lactate + NAD+ <=> Pyruvate + NADH + H+ (R00703, EC 1.1.1.27). Catalysed by L-lactate dehydrogenase: RYJ27_01215.
- D-Glucose 1-phosphate <=> alpha-D-Glucose 6-phosphate (R00959, EC 5.4.2.2). Catalysed by phosphoglucomutase: pgm (RYJ27_01510).

Modules complete in this genome:
- Glycolysis, core module involving three-carbon compounds (M00002)
- Gluconeogenesis, oxaloacetate => fructose-6P (M00003)
- Glycolysis (Embden-Meyerhof pathway), glucose => pyruvate (M00001)
- Pyruvate oxidation, pyruvate => acetyl-CoA (M00307)
